# CSF1
Organism: Ovis aries

Receptors in cell-cell communication lists:
CSF1R: listed by ConnectomeDB2025; inferred from the human pair; PMID 2408759, 8355686